Ubiquinone biosynthesis in Sinosuthora webbiana

Class: Cofactor biosynthesis. Proteins placed by automatic annotation (unreviewed entries).

Member: 4-hydroxybenzoate polyprenyltransferase (EC 2.5.1.39). Genes: Ubiad1 (SINWEB_R08721, A0A7K4TPV1)
  all-trans-decaprenyl diphosphate + 4-hydroxybenzoate = 4-hydroxy-3-(all-trans-decaprenyl)benzoate + diphosphate [RHEA:44564]
  menadiol + (2E,6E,10E)-geranylgeranyl diphosphate = menaquinol-4 + diphosphate [RHEA:74083]
Other members. Genes: Coq9 (SINWEB_R00218, A0A7K4U2N0), Coq8a (SINWEB_R06696, A0A7K4U3S6)
